# Protein biosynthesis > organelle machinery > mitochondrial ribosome > mitochondrial ribosome-associated proteins > ribosome biogenesis GTPase (SIN2)

Organism: Brassica oleracea
Source: MapMan bin assignment (PLAZA 5.0)

Genes assigned to this bin (1):
- BolC4t21925H

Identifier: 17.7.1.3.3
Parent bin: Protein biosynthesis > organelle machinery > mitochondrial ribosome > mitochondrial ribosome-associated proteins
